One subsystem of AGORA2 Lachnospiraceae nov ERR1022389, a genome-scale metabolic model of Lachnospiraceae nov ERR1022389, version 2.01: 19 reactions and 22 genes.
Reactions are grouped by the subsystem they have in other AGORA2 strains.

reaction | equation | compartment | EC | gene rule | PMID
Deoxyribokinase | ATP + 2-deoxy-D-ribose → 2-deoxy-D-ribose 5-phosphate(2-) + ADP + H+ | cytoplasm | 2.7.1.15 | ERR1022389.contigs.RAST.CDS.2674 | -
2-Deoxy-D-ribose-5-phosphate acetaldehyde-lyase | 2-deoxy-D-ribose 5-phosphate(2-) ⇌ Acetaldehyde + Glyceraldehyde 3-phosphate | cytoplasm | 4.1.2.4 | ERR1022389.contigs.RAST.CDS.3917 | -
2-dehydro-3-deoxy-D-gluconate-6-phosphate | 2-Dehydro-3-deoxy-D-gluconate 6-phosphate ⇌ Glyceraldehyde 3-phosphate + Pyruvate | cytoplasm | 4.1.2.14 | ERR1022389.contigs.RAST.CDS.1414 and ERR1022389.contigs.RAST.CDS.1414 | -
Transaldolase | Glyceraldehyde 3-phosphate + Sedoheptulose 7-phosphate ⇌ D-Erythrose 4-phosphate + D-Fructose 6-phosphate | cytoplasm | 2.2.1.2 | ERR1022389.contigs.RAST.CDS.626 | -
Sedoheptulose 1,7-bisphosphate D-glyceraldehyde-3-phosphate-lyase | Sedoheptulose 1,7-bisphosphate ⇌ Dihydroxyacetone phosphate + D-Erythrose 4-phosphate | cytoplasm | 4.1.2.13 | ERR1022389.contigs.RAST.CDS.449 | -
Transketolase | D-Erythrose 4-phosphate + D-xylulose 5-phosphate(2-) ⇌ D-Fructose 6-phosphate + Glyceraldehyde 3-phosphate | cytoplasm | 2.2.1.1 | ERR1022389.contigs.RAST.CDS.1766 or ERR1022389.contigs.RAST.CDS.3389 or ERR1022389.contigs.RAST.CDS.3388 | -
Transketolase | alpha-D-Ribose 5-phosphate + D-xylulose 5-phosphate(2-) ⇌ Glyceraldehyde 3-phosphate + Sedoheptulose 7-phosphate | cytoplasm | 2.2.1.1 | ERR1022389.contigs.RAST.CDS.1766 or ERR1022389.contigs.RAST.CDS.3389 or ERR1022389.contigs.RAST.CDS.3388 | -
ATPSedoheptulose 7-phosphate 1-phosphotransferase | ATP + Sedoheptulose 7-phosphate → ADP + H+ + Sedoheptulose 1,7-bisphosphate | cytoplasm | 2.7.1.11 | ERR1022389.contigs.RAST.CDS.576 or ERR1022389.contigs.RAST.CDS.1717 | -
2-Deoxy-D-Ribose 1-Phosphate 1, 5-Phosphomutase Ec:5.4.2.7 | 2-Deoxy-D-ribose 1-phosphate ⇌ 2-deoxy-D-ribose 5-phosphate(2-) | cytoplasm | 5.4.2.7 | ERR1022389.contigs.RAST.CDS.1342 | -
gluconokinase | ATP + D-gluconate → 6-Phospho-D-gluconate + ADP + H+ | cytoplasm | 2.7.1.12 | ERR1022389.contigs.RAST.CDS.1047 | -
6-Phosphogluconolactonase | 6-phospho-D-glucono-1,5-lactone + H2O → 6-Phospho-D-gluconate + H+ | cytoplasm | 3.1.1.31 | ERR1022389.contigs.RAST.CDS.4443 or ERR1022389.contigs.RAST.CDS.2445 | -
Phosphopentomutase | alpha-D-Ribose 1-phosphate ⇌ alpha-D-Ribose 5-phosphate | cytoplasm | 5.4.2.-, 5.4.2.2, 5.4.2.7 | ERR1022389.contigs.RAST.CDS.1342 | -
Phosphoribosylpyrophosphate Synthetase | ATP + alpha-D-Ribose 5-phosphate ⇌ AMP + H+ + 5-Phospho-alpha-D-ribose 1-diphosphate | cytoplasm | 2.7.6.1 | ERR1022389.contigs.RAST.CDS.2426 or ERR1022389.contigs.RAST.CDS.1118 | -
Ribose-5-Phosphate Isomerase | alpha-D-Ribose 5-phosphate ⇌ D-ribulose 5-phosphate(2-) | cytoplasm | 5.3.1.6 | ERR1022389.contigs.RAST.CDS.4780 | -
Ribulose 5-Phosphate 3-Epimerase | D-ribulose 5-phosphate(2-) ⇌ D-xylulose 5-phosphate(2-) | cytoplasm | 5.1.3.1 | ERR1022389.contigs.RAST.CDS.4437 or ERR1022389.contigs.RAST.CDS.4458 | -
Ribokinase | ATP + D-ribose → ADP + H+ + alpha-D-Ribose 5-phosphate | cytoplasm | 2.7.1.15 | ERR1022389.contigs.RAST.CDS.2674 | -
D-Ribulokinase | ATP + D-ribulose → ADP + H+ + D-ribulose 5-phosphate(2-) | cytoplasm | 2.7.1.47 | ERR1022389.contigs.RAST.CDS.3386 | -
L-ribulokinase (L-ribulose) | ATP + L-Ribulose → ADP + H+ + L-Ribulose 5-phosphate | cytoplasm | 2.7.1.16 | ERR1022389.contigs.RAST.CDS.3386 | -
Xylulokinase | ATP + D-xylulose → ADP + H+ + D-xylulose 5-phosphate(2-) | cytoplasm | 2.7.1.17 | ERR1022389.contigs.RAST.CDS.1108 or ERR1022389.contigs.RAST.CDS.507 | -

Genes: ERR1022389.contigs.RAST.CDS.2674, ERR1022389.contigs.RAST.CDS.3917, ERR1022389.contigs.RAST.CDS.1414, ERR1022389.contigs.RAST.CDS.449, ERR1022389.contigs.RAST.CDS.1047, ERR1022389.contigs.RAST.CDS.576, ERR1022389.contigs.RAST.CDS.1717, ERR1022389.contigs.RAST.CDS.4443, ERR1022389.contigs.RAST.CDS.2445, ERR1022389.contigs.RAST.CDS.1342, ERR1022389.contigs.RAST.CDS.2426, ERR1022389.contigs.RAST.CDS.1118, ERR1022389.contigs.RAST.CDS.3386, ERR1022389.contigs.RAST.CDS.4437, ERR1022389.contigs.RAST.CDS.4458, ERR1022389.contigs.RAST.CDS.4780, ERR1022389.contigs.RAST.CDS.626, ERR1022389.contigs.RAST.CDS.1766, ERR1022389.contigs.RAST.CDS.3389, ERR1022389.contigs.RAST.CDS.3388, ERR1022389.contigs.RAST.CDS.1108, ERR1022389.contigs.RAST.CDS.507

Subsystem: Pentose phosphate pathway